EMBL GEMs Hymenobacter glacialis CCM 8648: Galactose metabolism
Organism: Hymenobacter glacialis CCM 8648
3 reactions and 2 genes.
The model file names no subsystems; reactions are grouped by the subsystem or pathway that their identifiers have in BiGG, VMH, KEGG or MetaCyc, so a group may be only a fragment of its pathway.

1. 6-phospho-beta-galactosidase
   H2O + Lactose-6-phosphate => D-Glucose + D-Galactose 6-phosphate  (cytosol)
   Genes: WP_070733748.1

2. Galactose-6-phosphate isomerase
   D-Galactose 6-phosphate <=> D-Tagatose 6-phosphate  (cytosol)

3. Galactose 1 phosphate uridylyltransferase, EC 2.7.7.64
   Alpha-D-Galactose 1-phosphate + H+ + UTP <=> Diphosphate + UDPgalactose  (cytosol)
   Genes: WP_070733303.1